# Cell cycle organisation > germline development > embryogenesis > regulatory factor (GEX1)

Organism: Ceratophyllum demersum
Source: MapMan bin assignment (PLAZA 5.0)

Genes assigned to this bin (3):
- CDE04G3315
- CDE06G2565
- CDE07G0160

Identifier: 13.7.4.1
Parent bin: Cell cycle organisation > germline development > embryogenesis
